Organism: Pisum sativum
Source: MapMan bin assignment (PLAZA 5.0)

Genes assigned to this bin (4):
Psat6g029440, Psat7g256880, Psat2g062640, Psat4g098800

MapMan bin: RNA processing > pre-mRNA splicing > spliceosome assembly and disassembly > RNA helicase activities > RNA helicase (Sub2)
Identifier: 16.2.7.1.1
Parent bin: RNA processing > pre-mRNA splicing > spliceosome assembly and disassembly > RNA helicase activities
